# beta-Lactam resistance - Microbacterium wangchenii
KEGG pathway mwa01501
Organism: Microbacterium wangchenii (Prokaryotes > Bacteria > Actinomycetota > Microbacterium)
Derived from the reference map by orthology, which does not show that the pathway is active here.
Class: Human Diseases > Drug resistance: antimicrobial

The beta-lactam antibiotics are the most widely used group of antibiotics, which exert their effect by interfering with the structural crosslinking of peptidoglycans in bacterial cell walls. Over the past decades, a rapid increase in the number of beta-lactam-resistant clinical isolates is observed. Bacterial resistance to beta-lactam antibiotics can be achieved by any of the following strategies: producing inactivating enzymes called beta-lactamases, altering the beta-lactam targets of penicillin-binding proteins (PBPs), reducing transport of beta-lactams into the periplasmic space via changes in porins, and using the mechanisms for exclusion of beta-lactams by way of efflux pumps. Resistance may result from intrinsic properties of organisms, through gene mutations, and through plasmid- and transposon-specified genes.

Interactions and regulation (reference wiring, genes placed by orthology)
- E4K62_15955 [penP]/E4K62_17705 [penP] inhibits beta-Lactam antibiotics.
- beta-Lactam antibiotics inhibits E4K62_06995 [ftsI]/E4K62_15940 [ftsI].

Genes
- E4K62_09685: glycoside hydrolase family 3 protein [K01207; EC 3.2.1.52]
- bla (E4K62_13375): class
- E4K62_15955: serine hydrolase [K17836; EC 3.5.2.6]
- E4K62_17705: serine hydrolase [K17836; EC 3.5.2.6]
- E4K62_06995: penicillin-binding protein 2 [K03587; EC 3.4.16.4]
- E4K62_15940: penicillin-binding protein 2 [K03587; EC 3.4.16.4]
